Arginine biosynthesis - Corynebacterium fournieri
KEGG pathway cfou00220
Organism: Corynebacterium fournieri (Prokaryotes > Bacteria > Actinomycetota > Corynebacterium)
Genes are placed on KEGG's reference pathway by orthology. The organism may not use every step.
Class: Metabolism > Amino acid metabolism

[Ornithine biosynthesis, glutamate => ornithine (module M00028, complete in this genome)]
1) L-Glutamate => N-Acetyl-L-glutamate. Acetyl-CoA + L-Glutamate <=> CoA + N-Acetyl-L-glutamate (R00259, EC 2.3.1.1). Catalysed by glutamate N-acetyltransferase / amino-acid N-acetyltransferase: argJ (CFOUR_05390); N-acetylglutamate synthase: CFOUR_09770.
2) N-Acetyl-L-glutamate => N-Acetyl-L-glutamate 5-phosphate. ATP + N-Acetyl-L-glutamate <=> ADP + N-Acetyl-L-glutamate 5-phosphate (R02649, EC 2.7.2.8). Catalysed by acetylglutamate kinase: argB (CFOUR_05395).
3) N-Acetyl-L-glutamate 5-phosphate => N-Acetyl-L-glutamate 5-semialdehyde. N-Acetyl-L-glutamate 5-semialdehyde + Orthophosphate + NADP+ <=> N-Acetyl-L-glutamate 5-phosphate + NADPH + H+ (R03443, EC 1.2.1.38). Catalysed by N-acetyl-gamma-glutamyl-phosphate reductase: argC (CFOUR_05385).
4) N-Acetyl-L-glutamate 5-semialdehyde => N-Acetylornithine. N-Acetylornithine + 2-Oxoglutarate <=> N-Acetyl-L-glutamate 5-semialdehyde + L-Glutamate (R02283, EC 2.6.1.11). Catalysed by acetylornithine/N-succinyldiaminopimelate aminotransferase: argD (CFOUR_05400).
5) N-Acetylornithine <=> L-Ornithine. N-Acetylornithine + L-Glutamate <=> L-Ornithine + N-Acetyl-L-glutamate (R02282, EC 2.3.1.35). Catalysed by glutamate N-acetyltransferase / amino-acid N-acetyltransferase: argJ.

[Arginine biosynthesis, ornithine => arginine (module M00844, complete in this genome)]
1) Carbamoyl phosphate + L-Ornithine => L-Citrulline. Carbamoyl phosphate + L-Ornithine <=> Orthophosphate + L-Citrulline (R01398, EC 2.1.3.3). Catalysed by ornithine carbamoyltransferase: argF (CFOUR_05405).
2) L-Citrulline + L-Aspartate => N-(L-Arginino)succinate. ATP + L-Citrulline + L-Aspartate <=> AMP + Diphosphate + N-(L-Arginino)succinate (R01954, EC 6.3.4.5). Catalysed by argininosuccinate synthase: argG (CFOUR_05415).
3) N-(L-Arginino)succinate => L-Arginine + Fumarate. N-(L-Arginino)succinate <=> Fumarate + L-Arginine (R01086, EC 4.3.2.1). Catalysed by argininosuccinate lyase: argH (CFOUR_05420).

[Ornithine-ammonia cycle (module M00978, partly present)]
1) Ammonia => L-Glutamine. ATP + L-Glutamate + Ammonia <=> ADP + Orthophosphate + L-Glutamine (R00253, EC 6.3.1.2). Catalysed by glutamine synthetase: glnA1 (CFOUR_07800), glnA2 (CFOUR_07865).
2) L-Glutamine => Carbamoyl phosphate. 2 ATP + L-Glutamine + HCO3- + H2O <=> 2 ADP + Orthophosphate + L-Glutamate + Carbamoyl phosphate (R00575, EC 6.3.5.5). Catalysed by carbamoyl-phosphate synthase large subunit: carB (CFOUR_06220); carbamoyl-phosphate synthase small subunit: carA1 (CFOUR_06225).
3) Carbamoyl phosphate => L-Citrulline. Reaction R01398 (argF), as in step 1 of module M00844.
4) L-Citrulline => N-(L-Arginino)succinate. Reaction R01954 (argG), as in step 2 of module M00844.
5) N-(L-Arginino)succinate => L-Arginine. Reaction R01086 (argH), as in step 3 of module M00844.
6) L-Arginine => CO2 + Ammonia. Reaction R13308. No gene is listed for this step.

[Further reactions]
- L-Glutamate <=> Ammonia. L-Glutamate + NADP+ + H2O <=> 2-Oxoglutarate + Ammonia + NADPH + H+ (R00248, EC 1.4.1.4). Catalysed by glutamate dehydrogenase (NADP+): gdhA (CFOUR_07265).
- L-Glutamine => Ammonia. L-Glutamine + H2O <=> L-Glutamate + Ammonia (R00256, EC 3.5.1.2, 6.3.5.5). Catalysed by carbamoyl-phosphate synthase large subunit: carB; carbamoyl-phosphate synthase small subunit: carA1; phosphoribosylformylglycinamidine synthase subunit PurQ / glutaminase: purQ (CFOUR_09315).
- 2-Oxoglutarate => L-Glutamate. L-Alanine + 2-Oxoglutarate <=> Pyruvate + L-Glutamate (R00258, EC 2.6.1.2). Catalysed by alanine-synthesizing transaminase: alaA (CFOUR_10090).

[Compounds on the reference map, across all species]
CO2; Ammonia; L-Glutamate; 2-Oxoglutarate; L-Aspartate; L-Arginine; L-Glutamine; L-Ornithine; Urea; Fumarate; Carbamoyl phosphate; L-Citrulline; N-Acetylornithine; N-Acetyl-L-glutamate; Urea-1-carboxylate; N-Acetyl-L-glutamate 5-semialdehyde; N-(L-Arginino)succinate; N-Acetyl-L-glutamate 5-phosphate; N-Acetyl-L-citrulline; LysW-L-glutamate; LysW-L-glutamyl 5-phosphate; LysW-L-glutamate 5-semialdehyde; LysW-L-ornithine

[Modules complete in this genome]
- Ornithine biosynthesis, glutamate => ornithine (M00028)
- Arginine biosynthesis, ornithine => arginine (M00844)

[Related pathways]
- Citrate cycle (TCA cycle); Pyrimidine metabolism; Alanine, aspartate and glutamate metabolism; Arginine and proline metabolism; D-Amino acid metabolism; Nitrogen metabolism
